MapMan bin: Amino acid metabolism > degradation > lysine > piperideine-6-carboxylate dehydrogenase
Species: Brachypodium distachyon
Database: MapMan bin assignment (PLAZA 5.0)
Identifier: 4.2.4.2
Parent bin: Amino acid metabolism > degradation > lysine

Genes assigned to this bin (1):
- LOC100831288 (aldehyde dehydrogenase family 7 member A1)
